Arginine biosynthesis in Orrella dioscoreae

Genome GCF_900089455.2 (Betaproteobacteria); 12 of 12 orthologous groups present.

- ArgA, N-acetylglutamate synthase (COG1246; EC 2.3.1.1): ODI_RS08230 (WP_067757885.1, 451 aa)
  L-glutamate + acetyl-CoA = N-acetyl-L-glutamate + CoA + H(+)
- ArgJ, Glutamate N-acetyltransferase (ornithine transacetylase) (COG1364; EC 2.3.1.1;EC 2.3.1.35): ODI_RS03195 (WP_067755829.1, 408 aa)
  L-glutamate + acetyl-CoA = N-acetyl-L-glutamate + CoA + H(+); N(2)-acetyl-L-ornithine + L-glutamate = N-acetyl-L-glutamate + L-ornithine
- ArgB, N-acetylglutamate kinase (COG0548; EC 2.7.2.8): ODI_RS02430 (WP_067756616.1, 304 aa), ODI_RS08230 (WP_067757885.1, 451 aa)
  N-acetyl-L-glutamate + ATP = N-acetyl-L-glutamyl 5-phosphate + ADP
- ArgC, N-acetyl-gamma-glutamylphosphate reductase (COG0002; EC 1.2.1.38): ODI_RS03500 (WP_067749581.1, 353 aa), ODI_RS17680 (WP_067748804.1, 316 aa)
  N-acetyl-L-glutamate 5-semialdehyde + phosphate + NADP(+) = N-acetyl-L-glutamyl 5-phosphate + NADPH + H(+)
- ArgD, Acetylornithine aminotransferase (COG0160; EC 2.6.1.11): ODI_RS00980 (WP_067755054.1, 443 aa), ODI_RS09765 (WP_067760121.1, 436 aa), ODI_RS20900 (WP_067757283.1, 448 aa)
  N(2)-acetyl-L-ornithine + 2-oxoglutarate = N-acetyl-L-glutamate 5-semialdehyde + L-glutamate
- ArgD, Acetylornithine aminotransferase (COG4992; EC 2.6.1.11;EC 2.6.1.17): ODI_RS01040 (WP_067755079.1, 395 aa), ODI_RS08865 (WP_067753378.1, 393 aa)
  N(2)-acetyl-L-ornithine + 2-oxoglutarate = N-acetyl-L-glutamate 5-semialdehyde + L-glutamate; N-succinyl-(2S,6S)-2,6-diaminopimelate + 2-oxoglutarate = (S)-2-succinylamino-6-oxoheptanedioate + L-glutamate
- ArgE, Acetylornithine deacetylase (COG0624; EC 3.5.1.16): ODI_RS01035 (WP_067755077.1, 428 aa), ODI_RS03300 (WP_067756694.1, 391 aa), ODI_RS04430 (WP_067752726.1, 419 aa), ODI_RS04435 (WP_067752729.1, 415 aa), ODI_RS04815 (WP_067749058.1, 409 aa), ODI_RS05310 (WP_067755267.1, 477 aa), ODI_RS08345 (WP_067755104.1, 430 aa), ODI_RS08655 (WP_067753286.1, 463 aa), ODI_RS09225 (WP_067752958.1, 379 aa), ODI_RS17440 (WP_067749950.1, 412 aa), ODI_RS17675 (WP_067748930.1, 421 aa), ODI_RS18270 (WP_067749767.1, 423 aa), ODI_RS19240 (WP_067754416.1, 468 aa), ODI_RS19400 (WP_173719689.1, 436 aa)
  N(2)-acetyl-L-ornithine + H2O = L-ornithine + acetate
- CarA, Carbamoylphosphate synthase small subunit (COG0505; EC 6.3.5.5): ODI_RS16180 (WP_067752088.1, 384 aa)
  hydrogencarbonate + L-glutamine + 2 ATP + H2O = carbamoyl phosphate + L-glutamate + 2 ADP + phosphate + 2 H(+)
- CarB, Carbamoylphosphate synthase large subunit (COG0458; EC 6.3.5.5): ODI_RS16175 (WP_067752085.1, 1082 aa)
  hydrogencarbonate + L-glutamine + 2 ATP + H2O = carbamoyl phosphate + L-glutamate + 2 ADP + phosphate + 2 H(+)
- ArgF, Ornithine carbamoyltransferase (COG0078; EC 2.1.3.3): ODI_RS08860 (WP_067753374.1, 313 aa)
  carbamoyl phosphate + L-ornithine = L-citrulline + phosphate + H(+)
- ArgG, Argininosuccinate synthase (COG0137; EC 6.3.4.5): ODI_RS08855 (WP_067753371.1, 446 aa)
  L-citrulline + L-aspartate + ATP = 2-(N(omega)-L-arginino)succinate + AMP + diphosphate + H(+)
- ArgH, Argininosuccinate lyase (COG0165; EC 4.3.2.1): ODI_RS01785 (WP_082985381.1, 503 aa), ODI_RS10595 (WP_067751016.1, 470 aa)
  2-(N(omega)-L-arginino)succinate = fumarate + L-arginine
